Glycerol degradation via glycerol kinase pathway in Methylobacterium terricola

Class: Polyol metabolism. Proteins placed by automatic annotation (unreviewed entries).

Sub-pathway: sn-glycerol 3-phosphate from glycerol
Step 1 of 1: glycerol kinase (EC 2.7.1.30). Genes: glpK (FF100_08420, A0A5C4LKH9)
  glycerol + ATP = sn-glycerol 3-phosphate + ADP + H(+) [RHEA:21644]
